Organism: Endocarpon pusillum Z07020. Proteins placed by automatic annotation (unreviewed entries).

Sub-pathway: S-methyl-5-thio-alpha-D-ribose 1-phosphate from S-methyl-5'-thioadenosine (phosphorylase route)
Step 1 of 1: S-methyl-5'-thioadenosine phosphorylase (EC 2.4.2.28). Genes: EPUS_00708 (U1GQG1)
  S-methyl-5'-thioadenosine + phosphate = 5-(methylsulfanyl)-alpha-D-ribose 1-phosphate + adenine [RHEA:11852]

Sub-pathway: L-methionine from S-methyl-5-thio-alpha-D-ribose 1-phosphate
Step 2 of 6: methylthioribulose 1-phosphate dehydratase (EC 4.2.1.109). Genes: MDE1 (EPUS_07248, U1GAP7)
  5-(methylsulfanyl)-D-ribulose 1-phosphate = 5-methylsulfanyl-2,3-dioxopentyl phosphate + H2O [RHEA:15549]
Step 5 of 6: acireductone dioxygenase (Fe(2+)-requiring) (EC 1.13.11.54); acireductone dioxygenase (Ni(2+)-requiring) (EC 1.13.11.53). Genes: ADI1 (EPUS_04203, U1HZK0)
  1,2-dihydroxy-5-(methylsulfanyl)pent-1-en-3-one + O2 = 4-methylsulfanyl-2-oxobutanoate + formate + 2 H(+) [RHEA:24504]
  1,2-dihydroxy-5-(methylsulfanyl)pent-1-en-3-one + O2 = 3-(methylsulfanyl)propanoate + CO + formate + 2 H(+) [RHEA:14161]

Pathway: L-methionine biosynthesis via salvage pathway (amino-acid biosynthesis) in Endocarpon pusillum Z07020.
